Aromatic Acid Breakdown in Chitinophaga jiangningensis DSM 27406
Subsystem of EMBL GEMs Chitinophaga jiangningensis DSM 27406, a genome-scale metabolic model of Chitinophaga jiangningensis DSM 27406. It holds 3 reactions and 3 genes.
The model file names no subsystems; reactions are grouped by the subsystem or pathway that their identifiers have in BiGG, VMH, KEGG or MetaCyc, so a group may be only a fragment of its pathway.

1. HPA permease
   H+ [periplasm] + 3 Hydroxyphenylacetic acid [periplasm] => H+ [cytosol] + 3 Hydroxyphenylacetic acid [cytosol]
   Genes: WP_073083805.1

2. HPA monooxygenase, EC 1.14.14.9
   H+ + Nicotinamide adenine dinucleotide - reduced + O2 + 3 Hydroxyphenylacetic acid => H2O + Nicotinamide adenine dinucleotide + 3-4-Dihydroxyphenylacetate  (cytosol)

3. Phenylacetic acid transport via outer membrane porin
   Phenylacetic acid [extracellular space] <=> Phenylacetic acid [periplasm]
   Genes: WP_073084000.1 or WP_073086949.1

Genes: WP_073083805.1, WP_073084000.1, WP_073086949.1